Purine synthesis in Aerococcus viridans LL1
Subsystem of AGORA2 Aerococcus viridans LL1, a genome-scale metabolic model of Aerococcus viridans LL1, version 2.01. It holds 11 reactions and 10 genes.

1. adenylsuccinate lyase, EC 4.3.2.2
   N6-(1,2-Dicarboxyethyl)-AMP <-> AMP + Fumarate  (cytosol)
   Genes: (Y15_RS0100575 or WP_016896451.1) or (WP_016896451.1 or Y15_RS0100575)

2. adenylosuccinate lyase, EC 4.3.2.2
   (S)-2-[5-Amino-1-(5-phospho-D-ribosyl)imidazole-4-carboxamido]succinate <-> 5-Amino-1-(5-Phospho-D-ribosyl)imidazole-4-carboxamide + Fumarate  (cytosol)
   Genes: (Y15_RS0100575 or WP_016896451.1) or (Y15_RS0100575 or WP_016896451.1)

3. Phosphoribosylaminoimidazolecarboxamide Formyltransferase, EC 2.1.2.3
   10-Formyltetrahydrofolate + 5-Amino-1-(5-Phospho-D-ribosyl)imidazole-4-carboxamide <-> 5-Formamido-1-(5-phospho-D-ribosyl)imidazole-4-carboxamide + 5,6,7,8-Tetrahydrofolate  (cytosol)
   Genes: 1175629.3.532_12.peg

4. IMP Cyclohydrolase, EC 2.1.2.3, 3.5.4.10
   H2O + IMP <-> 5-Formamido-1-(5-phospho-D-ribosyl)imidazole-4-carboxamide  (cytosol)
   Genes: 1175629.3.532_12.peg

5. Glutamine Phosphoribosyldiphosphate Amidotransferase, EC 2.4.2.14
   L-glutamine + H2O + 5-Phospho-alpha-D-ribose 1-diphosphate -> L-glutamate + Diphosphate + 5-Phospho-beta-D-ribosylamine  (cytosol)
   Genes: 1175629.3.529.peg

6. phosphoribosylglycinamide synthetase, EC 6.3.4.13
   ATP + Glycine + 5-Phospho-beta-D-ribosylamine -> ADP + N1-(5-Phospho-D-ribosyl)glycinamide + H+ + phosphate  (cytosol)
   Genes: 1175629.3.533.peg

7. phosphoribosylglycinamide formyltransferase, irreversible, EC 2.1.2.2
   10-Formyltetrahydrofolate + N1-(5-Phospho-D-ribosyl)glycinamide -> N2-Formyl-N1-(5-phospho-D-ribosyl)glycinamide + H+ + 5,6,7,8-Tetrahydrofolate  (cytosol)
   Genes: 1175629.3.531_3.peg

8. Phosphoribosylformylglycinamidine Synthase, EC 6.3.5.3
   ATP + N2-Formyl-N1-(5-phospho-D-ribosyl)glycinamide + L-glutamine + H2O -> ADP + 2-(Formamido)-N1-(5-phospho-D-ribosyl)acetamidine + L-glutamate + H+ + phosphate  (cytosol)
   Genes: 1175629.3.527_5_6.peg or 1175629.3.527_5_6.peg

9. phosphoribosylaminoimidazole synthase, EC 6.3.3.1
   ATP + 2-(Formamido)-N1-(5-phospho-D-ribosyl)acetamidine -> ADP + 5-amino-1-(5-phospho-D-ribosyl)imidazole + 2 H+ + phosphate  (cytosol)
   Genes: 1175629.3.530_8.peg

10. Phosphoribosylaminoimidazole carboxylase, EC 4.1.1.21
   5-amino-1-(5-phospho-D-ribosyl)imidazole + ATP + Bicarbonate -> 5-amino-1-(5-phospho-D-ribosyl)imidazole-4-carboxylate + ADP + H+ + phosphate  (cytosol)
   Genes: 1175629.3.528_22.peg

11. phosphoribosylaminoimidazolesuccinocarboxamide synthase, EC 6.3.2.6
   5-amino-1-(5-phospho-D-ribosyl)imidazole-4-carboxylate + L-aspartate + ATP -> (S)-2-[5-Amino-1-(5-phospho-D-ribosyl)imidazole-4-carboxamido]succinate + ADP + H+ + phosphate  (cytosol)
   Genes: 1175629.3.526_10.peg